# ISWI family mediated chromatin remodeling pathway

Organism: Mus musculus
Source: Rat Genome Database Pathway Ontology annotations
Evidence codes: ISO sequence orthology

The ISWI (imitation switch) family of remodelers has initially been purified from Drosophila melanogaster. Eukaryotes assemble several ISWI complexes using one or two different catalytic subunits. Many complexes function to promote chromatin assembly and repression of transcription. Overall, the pathway is important for DNA replication and repair along with the regulation of transcription.

Genes annotated directly (9):
- Baz1a (bromodomain adjacent to zinc finger domain 1A): ISO PMID:21358755
- Baz1b (bromodomain adjacent to zinc finger domain, 1B): ISO PMID:21358755
- Bptf (bromodomain PHD finger transcription factor): ISO PMID:21358755
- Chrac1 (chromatin accessibility complex 1): ISO PMID:21358755
- Pole3 (polymerase (DNA directed), epsilon 3 (p17 subunit)): ISO PMID:21358755
- Rbbp4 (retinoblastoma binding protein 4, chromatin remodeling factor): ISO PMID:21358755
- Rbbp7 (retinoblastoma binding protein 7, chromatin remodeling factor): ISO PMID:21358755
- Smarca1 (SNF2 related chromatin remodeling ATPase 1): ISO PMID:21358755
- Smarca5 (SNF2 related chromatin remodeling ATPase 5): ISO PMID:21358755

Identifier: PW:0001407
Parent terms: is a chromatin remodeling pathway
